# Sesquiterpenoid and triterpenoid biosynthesis - Trichlorobacter lovleyi
KEGG pathway glo00909
Organism: Trichlorobacter lovleyi (Prokaryotes > Bacteria > Thermodesulfobacteriota > Trichlorobacter)
Genes are placed on KEGG's reference pathway by orthology. The organism may not use every step.
Class: Metabolism > Metabolism of terpenoids and polyketides

[Reactions]
* Squalene <=> Diploptene (R07322, EC 5.4.99.17). Catalysed by squalene-hopene/tetraprenyl-beta-curcumene cyclase: Glov_2233.
* Squalene => Diplopterol. Squalene + H2O <=> Diplopterol (R07323, EC 4.2.1.129). Catalysed by squalene-hopene/tetraprenyl-beta-curcumene cyclase: Glov_2233.
